Carubv10020476m.g targets
Capsella rubella, PlantRegMap

Method: promoter scan with the factor's binding motif, no further support

Genes with the motif in their promoter (179):
Carubv10000228m.g Carubv10000287m.g Carubv10000429m.g Carubv10000579m.g Carubv10000587m.g Carubv10000632m.g Carubv10000649m.g Carubv10000749m.g Carubv10001237m.g Carubv10001301m.g Carubv10001302m.g Carubv10001335m.g Carubv10001931m.g Carubv10001987m.g Carubv10002029m.g Carubv10002380m.g Carubv10002454m.g Carubv10002689m.g Carubv10002771m.g Carubv10002826m.g Carubv10003041m.g Carubv10003133m.g Carubv10003267m.g Carubv10003291m.g Carubv10003369m.g
Carubv10003640m.g Carubv10003779m.g Carubv10004032m.g Carubv10004161m.g Carubv10004194m.g Carubv10004434m.g Carubv10004525m.g Carubv10004704m.g Carubv10004863m.g Carubv10004973m.g Carubv10005043m.g Carubv10005051m.g Carubv10005126m.g Carubv10005141m.g Carubv10005202m.g Carubv10006169m.g Carubv10006472m.g Carubv10006481m.g Carubv10006519m.g Carubv10006768m.g Carubv10007087m.g Carubv10007226m.g Carubv10007351m.g Carubv10007462m.g Carubv10007632m.g
Carubv10008178m.g Carubv10008183m.g Carubv10008728m.g Carubv10008933m.g Carubv10009247m.g Carubv10009817m.g Carubv10009862m.g Carubv10009903m.g Carubv10010298m.g Carubv10010383m.g Carubv10010390m.g Carubv10010453m.g Carubv10010492m.g Carubv10010616m.g Carubv10010915m.g Carubv10011516m.g Carubv10011535m.g Carubv10011887m.g Carubv10011918m.g Carubv10012256m.g Carubv10012706m.g Carubv10012707m.g Carubv10012917m.g Carubv10013323m.g Carubv10013596m.g
Carubv10013853m.g Carubv10013988m.g Carubv10014148m.g Carubv10014257m.g Carubv10014379m.g Carubv10014485m.g Carubv10014783m.g Carubv10014841m.g Carubv10015265m.g Carubv10015517m.g Carubv10015567m.g Carubv10015678m.g Carubv10015873m.g Carubv10016530m.g Carubv10016604m.g Carubv10016788m.g Carubv10016973m.g Carubv10017032m.g Carubv10017247m.g Carubv10017383m.g Carubv10017476m.g Carubv10017555m.g Carubv10017753m.g Carubv10017806m.g Carubv10018092m.g
Carubv10018106m.g Carubv10018110m.g Carubv10018159m.g Carubv10018192m.g Carubv10018259m.g Carubv10018318m.g Carubv10018397m.g Carubv10018478m.g Carubv10018802m.g Carubv10018930m.g Carubv10019041m.g Carubv10019057m.g Carubv10019459m.g Carubv10019566m.g Carubv10019599m.g Carubv10019751m.g Carubv10019906m.g Carubv10020164m.g Carubv10020166m.g Carubv10020294m.g Carubv10020445m.g Carubv10020611m.g Carubv10020637m.g Carubv10020858m.g Carubv10020928m.g
Carubv10020932m.g Carubv10020944m.g Carubv10020958m.g Carubv10021179m.g Carubv10021210m.g Carubv10021273m.g Carubv10021310m.g Carubv10021311m.g Carubv10021320m.g Carubv10021520m.g Carubv10021683m.g Carubv10021903m.g Carubv10022018m.g Carubv10022158m.g Carubv10022224m.g Carubv10022281m.g Carubv10022334m.g Carubv10022460m.g Carubv10022572m.g Carubv10022710m.g Carubv10022977m.g Carubv10023152m.g Carubv10023403m.g Carubv10023788m.g Carubv10023923m.g
Carubv10023950m.g Carubv10023998m.g Carubv10024222m.g Carubv10024247m.g Carubv10024466m.g Carubv10024477m.g Carubv10024552m.g Carubv10024555m.g Carubv10024637m.g Carubv10024878m.g Carubv10025280m.g Carubv10025615m.g Carubv10025645m.g Carubv10026073m.g Carubv10026099m.g Carubv10026191m.g Carubv10026319m.g Carubv10026439m.g Carubv10026894m.g Carubv10026925m.g Carubv10027260m.g Carubv10027285m.g Carubv10027346m.g Carubv10027537m.g Carubv10027758m.g
Carubv10027810m.g Carubv10028149m.g Carubv10028403m.g Carubv10028489m.g
